Malonyl-CoA biosynthesis in Ochrobactrum quorumnocens

Class: Lipid metabolism. Proteins placed by automatic annotation (unreviewed entries).

Sub-pathway: malonyl-CoA from acetyl-CoA
Step 1 of 1: biotin carboxylase (EC 6.3.4.14). Genes: accC (F3W84_20820, A0A248UK68)
  N(6)-biotinyl-L-lysyl-[protein] + hydrogencarbonate + ATP = N(6)-carboxybiotinyl-L-lysyl-[protein] + ADP + phosphate + H(+) [RHEA:13501]
Step 1 of 1: acetyl-CoA carboxytransferase (EC 2.1.3.15). Genes: accA (F3W84_07235, A0A248UDZ3), accD (F3W84_07730, A0A248UF53)
  N(6)-carboxybiotinyl-L-lysyl-[protein] + acetyl-CoA = N(6)-biotinyl-L-lysyl-[protein] + malonyl-CoA [RHEA:54728]
